Spermidine biosynthesis in Natrialba aegyptia DSM 13077

Class: Amine and polyamine biosynthesis. Proteins placed by automatic annotation (unreviewed entries).

Sub-pathway: spermidine from putrescine
Step 1 of 1: spermidine synthase (EC 2.5.1.16). Genes: speE (C480_12186, M0B144), speE (C480_08432, M0B814)
  S-adenosyl 3-(methylsulfanyl)propylamine + putrescine = S-methyl-5'-thioadenosine + spermidine + H(+) [RHEA:12721]
